Vitamins and Cofactor Biosynthesis in Desulfuromusa kysingii DSM 7343
Subsystem of EMBL GEMs Desulfuromusa kysingii DSM 7343, a genome-scale metabolic model of Desulfuromusa kysingii DSM 7343. It holds 12 reactions and 11 genes.
The model file names no subsystems; reactions are grouped by the subsystem or pathway that their identifiers have in BiGG, VMH, KEGG or MetaCyc, so a group may be only a fragment of its pathway.

1. Acyl Carrier Protein Synthase (ACPS), EC 3.6.1.-
   CoA + H2O -> 2 H+ + Pantetheine 4'-phosphate + Adenosine 3',5'-bisphosphate  (cytosol)
   Genes: WP_092345075.1

2. Futalosine synthase (FUTS)
   Chorismate + H+ + IMP + Phosphoenolpyruvate -> CO2 + 2 Phosphate + Pyruvate + Futalosine  (cytosol)
   Genes: WP_092349760.1

3. Futalosine hydrolase (FUTH), EC 3.2.2.26
   H2O + Futalosine -> Hypoxanthine + De-hypoxanthine futalosine  (cytosol)
   Genes: WP_092350911.1

4. Dehypoxanthinylfutalosine cyclase (DHXFUTC)
   2 S-Adenosyl-L-methionine + 2 Flavodoxin reduced + De-hypoxanthine futalosine -> 2 5'-Deoxyadenosine + 2 Flavodoxin semi oxidized + 2 L-Methionine + Cyclic de-hypoxanthine futalosine  (cytosol)
   Genes: WP_092343904.1 or WP_092343905.1

5. 1,4-dihydroxy-6-naphthoate synthase (DHNAS)
   Cyclic de-hypoxanthine futalosine -> 1,4-Dihydroxy-2-naphthoate + D-Glyceraldehyde  (cytosol)
   Genes: WP_092350913.1

6. Hydroxymethylpyrimidine kinase (CTP) (HMPK2)
   4-Amino-5-hydroxymethyl-2-methylpyrimidine + CTP -> 4-Amino-2-methyl-5-phosphomethylpyrimidine + CDP + H+  (cytosol)
   Genes: WP_092346426.1

7. Hydroxymethylpyrimidine kinase (UTP) (HMPK3)
   4-Amino-5-hydroxymethyl-2-methylpyrimidine + UTP -> 4-Amino-2-methyl-5-phosphomethylpyrimidine + H+ + UDP  (cytosol)
   Genes: WP_092346426.1

8. Hydroxymethylpyrimidine kinase (GTP) (HMPK4)
   4-Amino-5-hydroxymethyl-2-methylpyrimidine + GTP -> 4-Amino-2-methyl-5-phosphomethylpyrimidine + GDP + H+  (cytosol)
   Genes: WP_092346426.1

9. Phosphopantothenate-cysteine ligase (PPNCL), EC 6.3.2.5
   D-4'-Phosphopantothenate + CTP + L-Cysteine -> N-((R)-4-Phosphopantothenoyl)-L-cysteine + CDP + H+ + Phosphate  (cytosol)
   Genes: WP_092348146.1

10. Oxygen Independent coproporphyrinogen-III oxidase (CPPPGOAN2)
   2 S-Adenosyl-L-methionine + Coproporphyrinogen III + 2 NADPH + 2 Ferredoxin (oxidized form 4:2) -> 2 CO2 + 2 5'-Deoxyadenosine + 2 H+ + 2 L-Methionine + 2 NADP+ + Protoporphyrinogen IX + 2 Ferredoxin (reduced form 4:2)  (cytosol)
   Genes: WP_092350620.1

11. 2C-methyl-D-erythritol 2,4 cyclodiphosphate dehydratase (MECDPDH4)
   2-C-methyl-D-erythritol 2,4-cyclodiphosphate + H+ + Ferredoxin (reduced form 4:2) -> 1-hydroxy-2-methyl-2-(E)-butenyl 4-diphosphate + H2O + Ferredoxin (oxidized form 4:2)  (cytosol)
   Genes: WP_092344490.1

12. Protoporphyrinogen oxidase (anaerobic, FAD) (PPPGO4)
   3 FAD + Protoporphyrinogen IX -> 3 FADH2 + Protoporphyrin  (cytosol)
   Genes: WP_092344316.1